Glycerol degradation via glycerol kinase pathway in Daejeonella lutea

Class: Polyol metabolism. Proteins placed by automatic annotation (unreviewed entries).

Sub-pathway: sn-glycerol 3-phosphate from glycerol
Step 1 of 1: glycerol kinase (EC 2.7.1.30). Genes: glpK (SAMN05661099_1470, A0A1T5BBD7)
  glycerol + ATP = sn-glycerol 3-phosphate + ADP + H(+) [RHEA:21644]
